Gibberellin biosynthesis III (early C-13 hydroxylation)

Organism: Juglans regia
Source: Plant Reactome R-JRE-1119294; GO: gibberellin biosynthetic process (GO:0009686)

Inferred computationally, by protein orthology, from the curated rice pathway; names of forms and residue numbers follow that pathway's proteins.

Parent pathway: Hormone signaling, transport, and metabolism

Steps in order:

1. GA53+O2+alpha-ketoglutarate->GA44+CO2+succinate
Inputs: GA53 + O2 + 2OG
Outputs: GA44 + CO2 + SUCCA
Location: cytosol
Catalyst: gibberellin 20-oxidase, gibberellin 2-beta-dioxygenase activity (EC 1.14.11.13)
Where:
  GA53 = gibberellin A53
  2OG = 2-oxoglutarate(2-)
  GA44 = gibberellin A44
  SUCCA = succinate(2-)
  gibberellin 20-oxidase = any of Homologues of gibberellin 2-beta-dioxygenase 7 (LOC_OS07G01340.1), Homologues of oxidoreductase (LOC_OS01G09300.1)
  Homologues of gibberellin 2-beta-dioxygenase 7 (LOC_OS07G01340.1) = any of Jr02_23580, LOC108983237, LOC109013030, Jr02_23590
  Homologues of oxidoreductase (LOC_OS01G09300.1) = any of LOC108987251, Jr10_20320, LOC108991406
Next: step 2

2. GA44+alpha-ketoglutarate+O2->GA19+succinate+CO2
Inputs: GA44 + O2 + 2OG
Outputs: GA19 + CO2 + SUCCA
Location: cytosol
Catalyst: gibberellin 20-oxidase, gibberellin 2-beta-dioxygenase activity (EC 1.14.11.13)
Where:
  GA19 = gibberellin A19
Next: step 4, step 3

3. GA19+O2+alpha-ketoglutarate->GA20+CO2+succinate
Inputs: GA19 + O2 + 2OG
Outputs: GA20 + CO2 + SUCCA
Location: cytosol
Where:
  GA20 = gibberellin A20

4. GA19+O2+alpha-ketoglutarate->GA17+succinate+CO2
Inputs: GA19 + O2 + 2OG
Outputs: GA17 + CO2 + SUCCA
Location: cytosol
Catalyst: gibberellin 20-oxidase, gibberellin 2-beta-dioxygenase activity (EC 1.14.11.13)
Where:
  GA17 = gibberellin A17

Members (7): Jr02_23580, Jr02_23590, Jr10_20320, LOC108983237, LOC108987251, LOC108991406, LOC109013030